Pathway: Butanoate metabolism - Thermanaerosceptrum fracticalcis
KEGG pathway tfr00650
Organism: Thermanaerosceptrum fracticalcis (Prokaryotes > Bacteria > Clostridia > Thermanaerosceptrum)
Derived from the reference map by orthology, which does not show that the pathway is active here.
Class: Metabolism > Carbohydrate metabolism

Reactions
* Acetyl-CoA <=> Acetoacetyl-CoA. 2 Acetyl-CoA <=> CoA + Acetoacetyl-CoA (R00238, EC 2.3.1.9). Catalysed by acetyl-CoA C-acetyltransferase: BR63_00570, BR63_02845, BR63_10715, BR63_15245.
* (S)-3-Hydroxy-3-methylglutaryl-CoA => Acetoacetate + Acetyl-CoA. (S)-3-Hydroxy-3-methylglutaryl-CoA <=> Acetyl-CoA + Acetoacetate (R01360, EC 4.1.3.4). Catalysed by hydroxymethylglutaryl-CoA lyase: BR63_18870.
* Acetoacetyl-CoA <=> Acetoacetate. Acetoacetyl-CoA + Acetate <=> Acetoacetate + Acetyl-CoA (R01359, EC 2.8.3.8). Catalysed by acetate CoA/acetoacetate CoA-transferase alpha subunit: atoD (BR63_08065), BR63_17735; acetate CoA/acetoacetate CoA-transferase beta subunit: BR63_08070, BR63_17740.
* Succinate <=> Fumarate. Quinone + Succinate <=> Hydroquinone + Fumarate (R02164, EC 1.3.5.1). Catalysed by succinate dehydrogenase iron-sulfur subunit: BR63_17465; succinate dehydrogenase cytochrome b subunit: BR63_17470.
* Pyruvate => (S)-2-Acetolactate. (S)-2-Acetolactate + CO2 <=> 2 Pyruvate (R00226, EC 2.2.1.6). Catalysed by acetolactate synthase I/II/III large subunit: ilvB (BR63_10160), ilvB (BR63_10175); acetolactate synthase I/III small subunit: ilvN (BR63_07045), ilvN (BR63_10170).
* (R)-Acetoin <=> (R,R)-Butane-2,3-diol. (R,R)-Butane-2,3-diol + NAD+ <=> (R)-Acetoin + NADH + H+ (R02946, EC 1.1.1.4). Catalysed by (R,R)-butanediol dehydrogenase / meso-butanediol dehydrogenase / diacetyl reductase: BR63_08645.
* Diacetyl => (R)-Acetoin. (R)-Acetoin + NAD+ <=> Diacetyl + NADH + H+ (R02855, EC 1.1.1.303). Catalysed by (R,R)-butanediol dehydrogenase / meso-butanediol dehydrogenase / diacetyl reductase: BR63_08645.
* Pyruvate => Acetyl-CoA. 2 Reduced ferredoxin + Acetyl-CoA + CO2 + 2 H+ <=> 2 Oxidized ferredoxin + Pyruvate + CoA (R01196, EC 1.2.7.1, 1.2.7.11). Catalysed by pyruvate ferredoxin oxidoreductase alpha subunit: porA (BR63_09505); pyruvate ferredoxin oxidoreductase beta subunit: BR63_09500; pyruvate ferredoxin oxidoreductase delta subunit: BR63_09510; pyruvate ferredoxin oxidoreductase gamma subunit: BR63_09515; 2-oxoglutarate/2-oxoacid ferredoxin oxidoreductase subunit alpha: BR63_00550, BR63_04260, vorB (BR63_09980), vorB (BR63_10130), vorB (BR63_10590), BR63_13320, BR63_13735, BR63_18445; 2-oxoglutarate/2-oxoacid ferredoxin oxidoreductase subunit beta: BR63_00555, BR63_04265, BR63_09975, BR63_10125, BR63_10585, BR63_13315, BR63_13740, BR63_18440; pyruvate-ferredoxin/flavodoxin oxidoreductase: nifJ (BR63_08010), nifJ (BR63_17590).
* Butanal => Butanoyl-CoA. Butanal + CoA + NAD+ <=> Butanoyl-CoA + NADH + H+ (R01172, EC 1.2.1.10). Catalysed by acetaldehyde dehydrogenase / alcohol dehydrogenase: adhE (BR63_08745); acetaldehyde dehydrogenase: BR63_18620.
* Butanoyl-CoA <=> Butanoylphosphate. Butanoyl-CoA + Orthophosphate <=> CoA + Butanoylphosphate (R01174, EC 2.3.1.19). Catalysed by phosphate butyryltransferase: BR63_10600, BR63_17575.
* Butanoyl-CoA => Crotonoyl-CoA. Butanoyl-CoA + FAD <=> FADH2 + Crotonoyl-CoA (R01175, EC 1.3.8.1). Catalysed by butyryl-CoA dehydrogenase: BR63_02260, BR63_08000, BR63_08025, BR63_10710, BR63_10740, BR63_16015, BR63_17730, BR63_17895.
* Butanoyl-CoA <=> Butanoic acid. Butanoyl-CoA + Acetate <=> Butanoic acid + Acetyl-CoA (R01179, EC 2.8.3.8). Catalysed by acetate CoA/acetoacetate CoA-transferase alpha subunit: atoD, BR63_17735; acetate CoA/acetoacetate CoA-transferase beta subunit: BR63_08070, BR63_17740.
* Butanoic acid <=> Butanoylphosphate. ATP + Butanoic acid <=> ADP + Butanoylphosphate (R01688, EC 2.7.2.7). Catalysed by butyrate kinase: buk (BR63_10605), buk (BR63_17580).
* Crotonoyl-CoA <=> (S)-3-Hydroxybutanoyl-CoA. (S)-3-Hydroxybutanoyl-CoA <=> Crotonoyl-CoA + H2O (R03026, EC 4.2.1.150). Catalysed by short-chain-enoyl-CoA hydratase: BR63_00580, BR63_02850, BR63_17755.
* (S)-3-Hydroxybutanoyl-CoA <=> Acetoacetyl-CoA. (S)-3-Hydroxybutanoyl-CoA + NAD+ <=> Acetoacetyl-CoA + NADH + H+ (R01975, EC 1.1.1.35). Catalysed by 3-hydroxyacyl-CoA dehydrogenase: BR63_00970.
* (S)-3-Hydroxybutanoyl-CoA <=> Acetoacetyl-CoA. (S)-3-Hydroxybutanoyl-CoA + NADP+ <=> Acetoacetyl-CoA + NADPH + H+ (R01976, EC 1.1.1.157). Catalysed by 3-hydroxybutyryl-CoA dehydrogenase: BR63_00575, BR63_10690, BR63_15250, BR63_17750.
* (R)-3-Hydroxybutanoyl-CoA <=> Crotonoyl-CoA. (R)-3-Hydroxybutanoyl-CoA <=> Crotonoyl-CoA + H2O (R03027, EC 4.2.1.55). Catalysed by 3-hydroxybutyryl-CoA dehydratase: BR63_00145, BR63_02840, BR63_07200, BR63_10695.
* 4-Hydroxybutanoic acid <=> Succinate semialdehyde. 4-Hydroxybutanoic acid + NAD+ <=> Succinate semialdehyde + NADH + H+ (R01644, EC 1.1.1.61). Catalysed by 4-hydroxybutyrate dehydrogenase: BR63_10040.
* Vinylacetyl-CoA <=> Crotonoyl-CoA (R03031, EC 5.3.3.3). Catalysed by 4-hydroxybutyryl-CoA dehydratase / vinylacetyl-CoA-Delta-isomerase: BR63_00565, BR63_09495, BR63_10065, BR63_10755, BR63_16155, BR63_17815, BR63_17890.
* Glutaconyl-1-CoA => Crotonoyl-CoA. Glutaconyl-1-CoA <=> Crotonoyl-CoA + CO2 (R03028, EC 1.3.8.6, 7.2.4.5). Catalysed by carboxybiotin decarboxylase: BR63_01825, BR63_02220, BR63_06355, BR63_17710.
* 4-Hydroxybutyryl-CoA <=> Crotonoyl-CoA. 4-Hydroxybutyryl-CoA <=> Crotonoyl-CoA + H2O (R10782, EC 4.2.1.120). Catalysed by 4-hydroxybutyryl-CoA dehydratase / vinylacetyl-CoA-Delta-isomerase: BR63_00565, BR63_09495, BR63_10065, BR63_10755, BR63_16155, BR63_17815, BR63_17890.
* Succinyl-CoA <=> Succinate. Succinyl-CoA + Acetate <=> Acetyl-CoA + Succinate (R10343, EC 2.8.3.18). Catalysed by succinyl-CoA:acetate CoA-transferase: BR63_06400.
* meso-2,3-Butanediol <=> (S)-Acetoin. meso-2,3-Butanediol + NAD+ <=> (S)-Acetoin + NADH + H+ (R10504, EC 1.1.1.-). Catalysed by (R,R)-butanediol dehydrogenase / meso-butanediol dehydrogenase / diacetyl reductase: BR63_08645.
